A KEGG organism pathway
Organism: Cardinium endosymbiont cEper1 of Encarsia pergandiella (Prokaryotes > Bacteria > Bacteroidota > Cardinium)
Projected from a reference pathway through KEGG orthologs, so not all of it need apply to this organism.

Genes
dnaQ (CAHE_0674): DNA polymerase III subunit epsilon [K02342; EC 2.7.7.7]
dnaE (CAHE_0729): DNA polymerase III subunit alpha [K02337; EC 2.7.7.7]
dnaX (CAHE_0327): DNA polymerase III subunit gamma/tau [K02343; EC 2.7.7.7]
holB (CAHE_0034): DNA polymerase III subunit delta' [K02341; EC 2.7.7.7]
CAHE_0311: Putative uncharacterized protein [K02340; EC 2.7.7.7]
dnaN (CAHE_0778): DNA polymerase III subunit beta [K02338; EC 2.7.7.7]
dnaB (CAHE_0620): Replicative DNA helicase [K02314; EC 5.6.2.3]
dnaG (CAHE_0176): DNA primase [K02316; EC 2.7.7.101]
ssb (CAHE_0747): Single-stranded DNA-binding protein [K03111]
rnhA (CAHE_0365): Ribonuclease H [K03469; EC 3.1.26.4]
ligA (CAHE_0799): DNA ligase [K01972; EC 6.5.1.2]

The pathway described above: DNA replication - Cardinium endosymbiont cEper1 of Encarsia pergandiella
KEGG pathway che03030
Class: Genetic Information Processing > Replication and repair
